EMBL GEMs Halanaerobium salsuginis ATCC 51327: Tyrosine, Tryptophan, and Phenylalanine Metabolism
Organism: Halanaerobium salsuginis ATCC 51327
19 reactions and 24 genes.
The model file names no subsystems; reactions are grouped by the subsystem or pathway that their identifiers have in BiGG, VMH, KEGG or MetaCyc, so a group may be only a fragment of its pathway.

1. 3-deoxy-D-arabino-heptulosonate 7-phosphate synthetase (DDPA), EC 2.5.1.54
   D-Erythrose 4-phosphate + H2O + Phosphoenolpyruvate -> 2-Dehydro-3-deoxy-D-arabino-heptonate 7-phosphate + Phosphate  (cytosol)
   Genes: WP_089861711.1

2. 3-dehydroquinate synthase (DHQS), EC 4.2.3.4
   2-Dehydro-3-deoxy-D-arabino-heptonate 7-phosphate -> 3-Dehydroquinate + Phosphate  (cytosol)
   Genes: WP_089858124.1

3. 3-dehydroquinate dehydratase, irreversible (DHQTi), EC 4.2.1.10
   3-Dehydroquinate -> 3-Dehydroshikimate + H2O  (cytosol)
   Genes: WP_089858126.1 or WP_089861816.1

4. Shikimate dehydrogenase (SHK3Dr), EC 1.1.1.282
   3-Dehydroshikimate + H+ + Nicotinamide adenine dinucleotide phosphate - reduced <-> Nicotinamide adenine dinucleotide phosphate + Shikimate  (cytosol)
   Genes: WP_089858004.1 or WP_089861815.1

5. Shikimate kinase (SHKK), EC 2.7.1.71
   ATP + Shikimate -> ADP + H+ + Shikimate 5-phosphate  (cytosol)
   Genes: WP_089858124.1

6. 3-phosphoshikimate 1-carboxyvinyltransferase (PSCVT), EC 2.5.1.19
   Phosphoenolpyruvate + Shikimate 5-phosphate <-> 5-O-(1-Carboxyvinyl)-3-phosphoshikimate + Phosphate  (cytosol)
   Genes: WP_089862841.1 or WP_089862842.1

7. Chorismate synthase (CHORS), EC 4.2.3.5
   5-O-(1-Carboxyvinyl)-3-phosphoshikimate -> Chorismate + Phosphate  (cytosol)
   Genes: WP_089862811.1

8. Anthranilate synthase (ANS), EC 4.1.3.27
   Chorismate + L-Glutamine -> Anthranilate + L-Glutamate + H+ + Pyruvate  (cytosol)
   Genes: WP_089861647.1 or WP_089862517.1 or (WP_089862516.1 and WP_089862517.1)

9. Anthranilate phosphoribosyltransferase (ANPRT), EC 2.4.2.18
   Anthranilate + 5-Phospho-alpha-D-ribose 1-diphosphate -> Diphosphate + N-(5-Phospho-D-ribosyl)anthranilate  (cytosol)
   Genes: WP_089862517.1 or WP_089862518.1

10. Phosphoribosylanthranilate isomerase (irreversible) (PRAIi), EC 5.3.1.24
   N-(5-Phospho-D-ribosyl)anthranilate -> 1-(2-Carboxyphenylamino)-1-deoxy-D-ribulose 5-phosphate  (cytosol)
   Genes: WP_089862520.1

11. Indole-3-glycerol-phosphate synthase (IGPS), EC 4.1.1.48
   1-(2-Carboxyphenylamino)-1-deoxy-D-ribulose 5-phosphate + H+ -> C'-(3-Indolyl)-glycerol 3-phosphate + CO2 + H2O  (cytosol)
   Genes: WP_089862519.1

12. Tryptophan synthase (indoleglycerol phosphate) (TRPS1), EC 4.2.1.20
   C'-(3-Indolyl)-glycerol 3-phosphate + L-Serine -> Glyceraldehyde 3-phosphate + H2O + L-Tryptophan  (cytosol)
   Genes: WP_089862521.1 and WP_089862532.1

13. Tryptophan synthase (indoleglycerol phosphate) (TRPS3), EC 4.2.1.20
   C'-(3-Indolyl)-glycerol 3-phosphate -> Glyceraldehyde 3-phosphate + Indole  (cytosol)
   Genes: WP_089862521.1

14. Tryptophan synthase (indole) (TRPS2), EC 4.2.1.20
   Indole + L-Serine -> H2O + L-Tryptophan  (cytosol)
   Genes: WP_089862532.1

15. Phenylalanine transaminase (PHETA1), EC 2.6.1.9
   2-Oxoglutarate + L-Phenylalanine <-> L-Glutamate + Phenylpyruvate  (cytosol)
   Genes: WP_089858151.1 or WP_089860174.1 or WP_089861481.1 or WP_089862217.1 or WP_089862840.1

16. Tyrosine transaminase (TYRTA), EC 2.6.1.1, 2.6.1.5, 2.6.1.57
   2-Oxoglutarate + L-Tyrosine <-> 3-(4-Hydroxyphenyl)pyruvate + L-Glutamate  (cytosol)
   Genes: WP_089858151.1 or WP_089860174.1 or WP_089861481.1 or WP_089862217.1 or WP_089862840.1

17. Chorismate mutase (CHORM), EC 5.4.99.5
   Chorismate -> Prephenate  (cytosol)
   Genes: WP_089857809.1 or WP_089861712.1

18. Prephenate dehydrogenase (PPND), EC 1.3.1.12
   Nicotinamide adenine dinucleotide + Prephenate -> 3-(4-Hydroxyphenyl)pyruvate + CO2 + Nicotinamide adenine dinucleotide - reduced  (cytosol)
   Genes: WP_089862842.1

19. Prephenate dehydratase (PPNDH), EC 4.2.1.91
   H+ + Prephenate -> CO2 + H2O + Phenylpyruvate  (cytosol)
   Genes: WP_089861712.1

Genes: WP_089862517.1, WP_089862518.1, WP_089861647.1, WP_089862516.1, WP_089857809.1, WP_089861712.1, WP_089862811.1, WP_089861711.1, WP_089858124.1, WP_089858126.1, WP_089861816.1, WP_089862519.1, WP_089858151.1, WP_089860174.1, WP_089861481.1, WP_089862217.1, WP_089862840.1, WP_089862842.1, WP_089862520.1, WP_089862841.1, WP_089858004.1, WP_089861815.1, WP_089862521.1, WP_089862532.1